Mureine biosynthesis in Actibacterium EMB200-NS6

Genome GCF_001305615.1 (Alphaproteobacteria); 11 of 11 orthologous groups present.

- MurA, UDP-N-acetylglucosamine enolpyruvyl transferase (COG0766; EC 2.5.1.7): TQ29_RS14380 (WP_054539716.1, 422 aa)
  phosphoenolpyruvate + UDP-N-acetyl-alpha-D-glucosamine = UDP-N-acetyl-3-O-(1-carboxyvinyl)-alpha-D-glucosamine + phosphate
- MurB, UDP-N-acetylmuramate dehydrogenase (COG0812; 1.3.1.98): TQ29_RS06030 (WP_157445525.1, 306 aa)
  UDP-N-acetyl-alpha-D-muramate + NADP(+) = UDP-N-acetyl-3-O-(1-carboxyvinyl)-alpha-D-glucosamine + NADPH + H(+)
- MurC, UDP-N-acetylmuramate-alanine ligase (COG0773; EC 6.3.2.8): TQ29_RS06005 (WP_054538422.1, 466 aa)
  UDP-N-acetyl-alpha-D-muramate + L-alanine + ATP = UDP-N-acetyl-alpha-D-muramoyl-L-alanine + ADP + phosphate + H(+)
- MurD, UDP-N-acetylmuramoylalanine-D-glutamate ligase (COG0771; EC 6.3.2.9): TQ29_RS05975 (WP_054538417.1, 472 aa)
  UDP-N-acetyl-alpha-D-muramoyl-L-alanine + D-glutamate + ATP = UDP-N-acetyl-alpha-D-muramoyl-L-alanyl-D-glutamate + ADP + phosphate + H(+)
- MurE, UDP-N-acetylmuramyl tripeptide synthase (COG0769; EC 6.3.2.13): TQ29_RS05960 (WP_054538414.1, 496 aa)
  UDP-N-acetyl-alpha-D-muramoyl-L-alanyl-D-glutamate + meso-2,6-diaminopimelate + ATP = UDP-N-acetyl-alpha-D-muramoyl-L-alanyl-gamma-D-glutamyl-meso-2,6-diaminopimelate + ADP + phosphate + H(+)
- MurF, UDP-N-acetylmuramyl pentapeptide synthase (COG0770; EC 6.3.2.10): TQ29_RS05965 (WP_054538415.1, 478 aa)
  UDP-N-acetyl-alpha-D-muramoyl-L-alanyl-gamma-D-glutamyl-L-lysine + D-alanyl-D-alanine + ATP = UDP-N-acetyl-alpha-D-muramoyl-L-alanyl-gamma-D-glutamyl-L-lysyl-D-alanyl-D-alanine + ADP + phosphate + H(+)
- Rfe, UDP-N-acetylmuramyl pentapeptide phosphotransferase/UDP-N-acetylglucosamine-1-phosphate transferase (COG0472; EC 2.7.8.13): TQ29_RS05970 (WP_054538416.1, 361 aa)
  UDP-N-acetyl-alpha-D-muramoyl-L-alanyl-gamma-D-glutamyl-L-lysyl-D-alanyl-D-alanine + di-trans,octa-cis-undecaprenyl phosphate = Mur2Ac(oyl-L-Ala-gamma-D-Glu-L-Lys-D-Ala-D-Ala)-di-trans,octa-cis-undecaprenyl diphosphate + UMP
- MurG, UDP-N-acetylglucosamine:LPS N-acetylglucosamine transferase (COG0707; EC 2.4.1.227): TQ29_RS06000 (WP_054538421.1, 368 aa)
  Mur2Ac(oyl-L-Ala-gamma-D-Glu-L-Lys-D-Ala-D-Ala)-di-trans,octa-cis-undecaprenyl diphosphate + UDP-N-acetyl-alpha-D-glucosamine = beta-D-GlcNAc-(1->4)-Mur2Ac(oyl-L-Ala-gamma-D-Glu-L-Lys-D-Ala-D-Ala)-di-trans,octa-cis-undecaprenyl diphosphate + UDP + H(+)
- MurI, Glutamate racemase (COG0796; EC 5.1.1.3): TQ29_RS10705 (WP_054539146.1, 270 aa)
  L-glutamate = D-glutamate
- DdlA, D-alanine-D-alanine ligase (COG1181; EC 6.3.2.4): TQ29_RS06035 (WP_255353399.1, 306 aa)
  2 D-alanine + ATP = D-alanyl-D-alanine + ADP + phosphate + H(+)
- Alr, Alanine racemase (COG0787; EC 5.1.1.1): TQ29_RS06540 (WP_054538496.1, 349 aa)
  L-alanine = D-alanine
